Transport, extracellular in Lactobacillus animalis ERR2221125 (part 1 of 2)
Subsystem of AGORA2 Lactobacillus animalis ERR2221125, a genome-scale metabolic model of Lactobacillus animalis ERR2221125, version 2.01. It holds 132 reactions and 95 genes.
Reactions are grouped by the subsystem they have in other AGORA2 strains.

reaction | equation | compartment | EC | gene rule | PMID
26DAPt2r: meso-2,6-Diaminoheptanedioate transport via proton symport, reversible | meso-2,6-Diaminoheptanedioate [extracellular] + proton [extracellular] ⇌ meso-2,6-Diaminoheptanedioate [cytoplasm] + proton [cytoplasm] | several | - | - | -
4HBZt2: 4-Hydroxybenzoate transport via proton symport | 4-hydroxybenzoate [extracellular] + proton [extracellular] ⇌ 4-hydroxybenzoate [cytoplasm] + proton [cytoplasm] | several | - | - | -
ACALDt: Acetaldehyde Reversible Transport | Acetaldehyde [extracellular] ⇌ Acetaldehyde [cytoplasm] | several | - | - | -
ACGApts: N-Acetyl-D-glucosamine transport via PEP:Pyr PTS | N-acetyl-D-glucosamine [extracellular] + Phosphoenolpyruvate [cytoplasm] → N-acetyl-D-glucosamine 6-phosphate(2-) [cytoplasm] + Pyruvate [cytoplasm] | several | 2.7.1.69 | unknown genes and ERR2221125.contigs.RAST.CDS.490 | -
ACtr: acetate transporter | Acetate [extracellular] ⇌ Acetate [cytoplasm] | several | - | - | -
ALAASPabc: L-alanyl-L-aspartate transport via ABC system | L-alanyl-L-aspartate [extracellular] + ATP [cytoplasm] + Water [cytoplasm] → ADP [cytoplasm] + L-alanyl-L-aspartate [cytoplasm] + proton [cytoplasm] + hydrogenphosphate [cytoplasm] | several | - | ERR2221125.contigs.RAST.CDS.2138 or ERR2221125.contigs.RAST.CDS.2165 or ERR2221125.contigs.RAST.CDS.76 or ERR2221125.contigs.RAST.CDS.2167 or ERR2221125.contigs.RAST.CDS.2136 or ERR2221125.contigs.RAST.CDS.78 or ERR2221125.contigs.RAST.CDS.2139 or ERR2221125.contigs.RAST.CDS.2166 or ERR2221125.contigs.RAST.CDS.75 or ERR2221125.contigs.RAST.CDS.1813 or ERR2221125.contigs.RAST.CDS.2135 or ERR2221125.contigs.RAST.CDS.1275 or ERR2221125.contigs.RAST.CDS.79 or ERR2221125.contigs.RAST.CDS.2131 or ERR2221125.contigs.RAST.CDS.2169 or ERR2221125.contigs.RAST.CDS.1248 or ERR2221125.contigs.RAST.CDS.2133 or ERR2221125.contigs.RAST.CDS.706 | -
ALAGLNabc: L-alanyl-L-glutamine transport via ABC system | L-alanyl-L-glutamine [extracellular] + ATP [cytoplasm] + Water [cytoplasm] → ADP [cytoplasm] + L-alanyl-L-glutamine [cytoplasm] + proton [cytoplasm] + hydrogenphosphate [cytoplasm] | several | - | ERR2221125.contigs.RAST.CDS.2165 or ERR2221125.contigs.RAST.CDS.2138 or ERR2221125.contigs.RAST.CDS.76 or ERR2221125.contigs.RAST.CDS.2167 or ERR2221125.contigs.RAST.CDS.2136 or ERR2221125.contigs.RAST.CDS.78 or ERR2221125.contigs.RAST.CDS.2166 or ERR2221125.contigs.RAST.CDS.2139 or ERR2221125.contigs.RAST.CDS.75 or ERR2221125.contigs.RAST.CDS.706 or ERR2221125.contigs.RAST.CDS.2133 or ERR2221125.contigs.RAST.CDS.1248 or ERR2221125.contigs.RAST.CDS.2169 or ERR2221125.contigs.RAST.CDS.2131 or ERR2221125.contigs.RAST.CDS.79 or ERR2221125.contigs.RAST.CDS.1275 or ERR2221125.contigs.RAST.CDS.2135 or ERR2221125.contigs.RAST.CDS.1813 | -
ALAGLUabc: L-alanyl-L-glutamate transport via ABC system | L-alanyl-L-glutamate [extracellular] + ATP [cytoplasm] + Water [cytoplasm] → ADP [cytoplasm] + L-alanyl-L-glutamate [cytoplasm] + proton [cytoplasm] + hydrogenphosphate [cytoplasm] | several | - | ERR2221125.contigs.RAST.CDS.2138 or ERR2221125.contigs.RAST.CDS.2165 or ERR2221125.contigs.RAST.CDS.76 or ERR2221125.contigs.RAST.CDS.2167 or ERR2221125.contigs.RAST.CDS.78 or ERR2221125.contigs.RAST.CDS.2136 or ERR2221125.contigs.RAST.CDS.2166 or ERR2221125.contigs.RAST.CDS.2139 or ERR2221125.contigs.RAST.CDS.75 or ERR2221125.contigs.RAST.CDS.706 or ERR2221125.contigs.RAST.CDS.2133 or ERR2221125.contigs.RAST.CDS.2169 or ERR2221125.contigs.RAST.CDS.2131 or ERR2221125.contigs.RAST.CDS.1248 or ERR2221125.contigs.RAST.CDS.79 or ERR2221125.contigs.RAST.CDS.1275 or ERR2221125.contigs.RAST.CDS.1813 or ERR2221125.contigs.RAST.CDS.2135 | -
ALAGLYabc: L-alanylglycine transport via ABC system | L-alanylglycine [extracellular] + ATP [cytoplasm] + Water [cytoplasm] → ADP [cytoplasm] + L-alanylglycine [cytoplasm] + proton [cytoplasm] + hydrogenphosphate [cytoplasm] | several | - | ERR2221125.contigs.RAST.CDS.76 or ERR2221125.contigs.RAST.CDS.2138 or ERR2221125.contigs.RAST.CDS.2165 or ERR2221125.contigs.RAST.CDS.78 or ERR2221125.contigs.RAST.CDS.2136 or ERR2221125.contigs.RAST.CDS.2167 or ERR2221125.contigs.RAST.CDS.2139 or ERR2221125.contigs.RAST.CDS.2166 or ERR2221125.contigs.RAST.CDS.75 or ERR2221125.contigs.RAST.CDS.2133 or ERR2221125.contigs.RAST.CDS.706 or ERR2221125.contigs.RAST.CDS.1275 or ERR2221125.contigs.RAST.CDS.79 or ERR2221125.contigs.RAST.CDS.1813 or ERR2221125.contigs.RAST.CDS.2135 or ERR2221125.contigs.RAST.CDS.2169 or ERR2221125.contigs.RAST.CDS.2131 or ERR2221125.contigs.RAST.CDS.1248 | -
ALAHISabc: L-alanyl-L-histidine transport via ABC system | L-alanyl-L-histidine [extracellular] + ATP [cytoplasm] + Water [cytoplasm] → ADP [cytoplasm] + L-alanyl-L-histidine [cytoplasm] + proton [cytoplasm] + hydrogenphosphate [cytoplasm] | several | - | ERR2221125.contigs.RAST.CDS.2165 or ERR2221125.contigs.RAST.CDS.2138 or ERR2221125.contigs.RAST.CDS.76 or ERR2221125.contigs.RAST.CDS.2167 or ERR2221125.contigs.RAST.CDS.2136 or ERR2221125.contigs.RAST.CDS.78 or ERR2221125.contigs.RAST.CDS.2139 or ERR2221125.contigs.RAST.CDS.2166 or ERR2221125.contigs.RAST.CDS.75 or ERR2221125.contigs.RAST.CDS.2135 or ERR2221125.contigs.RAST.CDS.1813 or ERR2221125.contigs.RAST.CDS.79 or ERR2221125.contigs.RAST.CDS.1275 or ERR2221125.contigs.RAST.CDS.1248 or ERR2221125.contigs.RAST.CDS.2131 or ERR2221125.contigs.RAST.CDS.2169 or ERR2221125.contigs.RAST.CDS.2133 or ERR2221125.contigs.RAST.CDS.706 | -
ALALEUabc: L-alanyl-L-leucine transport via ABC system | L-alanyl-L-leucine [extracellular] + ATP [cytoplasm] + Water [cytoplasm] → ADP [cytoplasm] + L-alanyl-L-leucine [cytoplasm] + proton [cytoplasm] + hydrogenphosphate [cytoplasm] | several | - | ERR2221125.contigs.RAST.CDS.76 or ERR2221125.contigs.RAST.CDS.2138 or ERR2221125.contigs.RAST.CDS.2165 or ERR2221125.contigs.RAST.CDS.78 or ERR2221125.contigs.RAST.CDS.2136 or ERR2221125.contigs.RAST.CDS.2167 or ERR2221125.contigs.RAST.CDS.75 or ERR2221125.contigs.RAST.CDS.2139 or ERR2221125.contigs.RAST.CDS.2166 or ERR2221125.contigs.RAST.CDS.1275 or ERR2221125.contigs.RAST.CDS.79 or ERR2221125.contigs.RAST.CDS.2135 or ERR2221125.contigs.RAST.CDS.1813 or ERR2221125.contigs.RAST.CDS.1248 or ERR2221125.contigs.RAST.CDS.2169 or ERR2221125.contigs.RAST.CDS.2131 or ERR2221125.contigs.RAST.CDS.2133 or ERR2221125.contigs.RAST.CDS.706 | -
ALATHRabc: L-alanyl-L-threonine transport via ABC system | L-alanyl-L-threonine [extracellular] + ATP [cytoplasm] + Water [cytoplasm] → ADP [cytoplasm] + L-alanyl-L-threonine [cytoplasm] + proton [cytoplasm] + hydrogenphosphate [cytoplasm] | several | - | ERR2221125.contigs.RAST.CDS.2165 or ERR2221125.contigs.RAST.CDS.2138 or ERR2221125.contigs.RAST.CDS.76 or ERR2221125.contigs.RAST.CDS.2167 or ERR2221125.contigs.RAST.CDS.78 or ERR2221125.contigs.RAST.CDS.2136 or ERR2221125.contigs.RAST.CDS.75 or ERR2221125.contigs.RAST.CDS.2139 or ERR2221125.contigs.RAST.CDS.2166 or ERR2221125.contigs.RAST.CDS.706 or ERR2221125.contigs.RAST.CDS.2133 or ERR2221125.contigs.RAST.CDS.1248 or ERR2221125.contigs.RAST.CDS.2169 or ERR2221125.contigs.RAST.CDS.2131 or ERR2221125.contigs.RAST.CDS.2135 or ERR2221125.contigs.RAST.CDS.1813 or ERR2221125.contigs.RAST.CDS.79 or ERR2221125.contigs.RAST.CDS.1275 | -
ARBTpts: arbutin transport via PEP:Pyr PTS | Arbutin [extracellular] + Phosphoenolpyruvate [cytoplasm] → Arbutin 6-phosphate [cytoplasm] + Pyruvate [cytoplasm] | several | - | ERR2221125.contigs.RAST.CDS.490 and ERR2221125.contigs.RAST.CDS.1252 and unknown gene and ERR2221125.contigs.RAST.CDS.1252 and ERR2221125.contigs.RAST.CDS.1252 | -
ARBabc: L-arabinose transport via ABC system | L-arabinose [extracellular] + ATP [cytoplasm] + Water [cytoplasm] → ADP [cytoplasm] + L-arabinose [cytoplasm] + proton [cytoplasm] + hydrogenphosphate [cytoplasm] | several | 3.6.3.17 | ERR2221125.contigs.RAST.CDS.1064 | -
ARGt2: L arginine transport in via proton symport | L-arginine [extracellular] + proton [extracellular] → L-arginine [cytoplasm] + proton [cytoplasm] | several | - | - | -
ARSENBabc: arsenobetaine transport in via ABC system | Arsenobetaine [extracellular] + ATP [cytoplasm] + Water [cytoplasm] → ADP [cytoplasm] + Arsenobetaine [cytoplasm] + proton [cytoplasm] + hydrogenphosphate [cytoplasm] | several | - | ERR2221125.contigs.RAST.CDS.437 and ERR2221125.contigs.RAST.CDS.438 and unknown gene | -
BTNabc: Biotin transport via ABC system | ATP [cytoplasm] + Biotin [extracellular] + Water [cytoplasm] → ADP [cytoplasm] + Biotin [cytoplasm] + proton [cytoplasm] + hydrogenphosphate [cytoplasm] | several | - | ERR2221125.contigs.RAST.CDS.1287 | -
BUTSO3abc: butanesulfonate transport via ABC system | ATP [cytoplasm] + butanesulfonate [extracellular] + Water [cytoplasm] → ADP [cytoplasm] + butanesulfonate [cytoplasm] + proton [cytoplasm] + hydrogenphosphate [cytoplasm] | several | - | unknown gene and ERR2221125.contigs.RAST.CDS.538 and unknown gene | -
CAt4i: Calcium transport via proton antiport, irreversible | calcium(2+) [extracellular] + proton [cytoplasm] → calcium(2+) [cytoplasm] + proton [extracellular] | several | - | - | -
CD2abc1: cadmium transport out via ABC system | ATP [cytoplasm] + Cadmium [cytoplasm] + Water [cytoplasm] → ADP [cytoplasm] + Cadmium [extracellular] + proton [cytoplasm] + hydrogenphosphate [cytoplasm] | several | 3.6.3.3, 3.6.3.46 | ERR2221125.contigs.RAST.CDS.860 or ERR2221125.contigs.RAST.CDS.541 or ERR2221125.contigs.RAST.CDS.2094 or ERR2221125.contigs.RAST.CDS.169 | -
CELBpts: cellobiose transport via PEPPyr PTS | cellobiose [extracellular] + Phosphoenolpyruvate [cytoplasm] → 6-Phospho-beta-D-glucosyl-(1,4)-D-glucose [cytoplasm] + Pyruvate [cytoplasm] | several | - | ((ERR2221125.contigs.RAST.CDS.2163 or ERR2221125.contigs.RAST.CDS.1209) and ERR2221125.contigs.RAST.CDS.1207) or ERR2221125.contigs.RAST.CDS.1208 | -
CGLYabc: L-cysteinylglycine transport via ABC system | ATP [cytoplasm] + L-cysteinylglycine [extracellular] + Water [cytoplasm] → ADP [cytoplasm] + L-cysteinylglycine [cytoplasm] + proton [cytoplasm] + hydrogenphosphate [cytoplasm] | several | - | ERR2221125.contigs.RAST.CDS.2138 or ERR2221125.contigs.RAST.CDS.2165 or ERR2221125.contigs.RAST.CDS.76 or ERR2221125.contigs.RAST.CDS.2167 or ERR2221125.contigs.RAST.CDS.78 or ERR2221125.contigs.RAST.CDS.2136 or ERR2221125.contigs.RAST.CDS.75 or ERR2221125.contigs.RAST.CDS.2166 or ERR2221125.contigs.RAST.CDS.2139 or ERR2221125.contigs.RAST.CDS.2135 or ERR2221125.contigs.RAST.CDS.1813 or ERR2221125.contigs.RAST.CDS.79 or ERR2221125.contigs.RAST.CDS.1275 or ERR2221125.contigs.RAST.CDS.1248 or ERR2221125.contigs.RAST.CDS.2131 or ERR2221125.contigs.RAST.CDS.2169 or ERR2221125.contigs.RAST.CDS.2133 or ERR2221125.contigs.RAST.CDS.706 | -
CO2t: CO2 Transporter via Diffusion | Carbon dioxide [extracellular] ⇌ Carbon dioxide [cytoplasm] | several | - | - | -
COBALTt5: cobalt transport in/out via permease (no H+) | Co2+ [cytoplasm] ⇌ Co2+ [extracellular] | several | - | - | -
CTBTabc: Crotono-betaine ABC transport | ATP [cytoplasm] + crotonobetaine [extracellular] + Water [cytoplasm] → ADP [cytoplasm] + crotonobetaine [cytoplasm] + proton [cytoplasm] + hydrogenphosphate [cytoplasm] | several | - | ERR2221125.contigs.RAST.CDS.437 and ERR2221125.contigs.RAST.CDS.438 and unknown gene | -
DACTt3: diacetyl transport out via proton antiport | Diacetyl [cytoplasm] + proton [extracellular] → Diacetyl [extracellular] + proton [cytoplasm] | several | - | - | -
DALAt2r: D-Alanine Transport via Proton Symport | D-alanine [extracellular] + proton [extracellular] ⇌ D-alanine [cytoplasm] + proton [cytoplasm] | several | - | ERR2221125.contigs.RAST.CDS.1175 or ERR2221125.contigs.RAST.CDS.1970 or (unknown gene and (ERR2221125.contigs.RAST.CDS.1970 or ERR2221125.contigs.RAST.CDS.1175)) | -
DEXTRINabc: Dextrin uptake via ABC transporter | ATP [cytoplasm] + Dextrin [extracellular] + Water [cytoplasm] → ADP [cytoplasm] + Dextrin [cytoplasm] + proton [cytoplasm] + hydrogenphosphate [cytoplasm] | several | - | - | -
DRIBabc: Deoxyribose transport via ABC system | ATP [cytoplasm] + 2-deoxy-D-ribose [extracellular] + Water [cytoplasm] → ADP [cytoplasm] + 2-deoxy-D-ribose [cytoplasm] + proton [cytoplasm] + hydrogenphosphate [cytoplasm] | several | - | ERR2221125.contigs.RAST.CDS.2075 and unknown genes | -
DSERt2r: d_Serine transport via proton symport | proton [extracellular] + D-serine [extracellular] ⇌ proton [cytoplasm] + D-serine [cytoplasm] | several | - | ERR2221125.contigs.RAST.CDS.1175 or ERR2221125.contigs.RAST.CDS.1970 | -
D_LACt2: D-Lactate Transport via Proton Symport | proton [extracellular] + D-lactate [extracellular] ⇌ proton [cytoplasm] + D-lactate [cytoplasm] | several | - | - | -
ETHSO3abc: ethanesulfonate transport via ABC system | ATP [cytoplasm] + ethanesulfonate [extracellular] + Water [cytoplasm] → ADP [cytoplasm] + ethanesulfonate [cytoplasm] + proton [cytoplasm] + hydrogenphosphate [cytoplasm] | several | - | unknown gene and ERR2221125.contigs.RAST.CDS.538 and unknown gene | -
ETOHt2r: ethanol reversible transport via proton symport | Ethanol [extracellular] + proton [extracellular] ⇌ Ethanol [cytoplasm] + proton [cytoplasm] | several | - | - | -
FE2abc: iron (II) transport via ABC system | ATP [cytoplasm] + Fe2+ [extracellular] + Water [cytoplasm] → ADP [cytoplasm] + Fe2+ [cytoplasm] + proton [cytoplasm] + hydrogenphosphate [cytoplasm] | several | - | ERR2221125.contigs.RAST.CDS.38 | -
FE3abc: iron (III) transport via ABC system | ATP [cytoplasm] + Fe3+ [extracellular] + Water [cytoplasm] → ADP [cytoplasm] + Fe3+ [cytoplasm] + proton [cytoplasm] + hydrogenphosphate [cytoplasm] | several | 3.6.3.30 | - | -
FOLt: Folate Transport via Proton Symport | Folate [extracellular] + proton [extracellular] ⇌ Folate [cytoplasm] + proton [cytoplasm] | several | - | - | -
FORt: formate transport via diffusion | Formate [extracellular] ⇌ Formate [cytoplasm] | several | - | - | -
FRUpts: D-fructose transport via PEP:Pyr PTS | D-Fructose [extracellular] + Phosphoenolpyruvate [cytoplasm] → D-Fructose 1-phosphate [cytoplasm] + Pyruvate [cytoplasm] | several | - | ERR2221125.contigs.RAST.CDS.660 and ERR2221125.contigs.RAST.CDS.490 and ERR2221125.contigs.RAST.CDS.660 and ERR2221125.contigs.RAST.CDS.660 and unknown gene | -
GALTpts: Galactitol transport via PEP:Pyr PTS | galactitol [extracellular] + Phosphoenolpyruvate [cytoplasm] → Galactitol 1-phosphate [cytoplasm] + Pyruvate [cytoplasm] | several | - | unknown genes and ERR2221125.contigs.RAST.CDS.490 and unknown gene | -
GAMpts: D-glucosamine transport via PEP:Pyr PTS | D-Glucosamine [extracellular] + Phosphoenolpyruvate [cytoplasm] → D-Glucosamine 6-phosphate [cytoplasm] + Pyruvate [cytoplasm] | several | - | unknown gene and ERR2221125.contigs.RAST.CDS.490 | -
GBBTNabc: gbbtn[c] ABC transport | ATP [cytoplasm] + gamma-butyrobetaine [extracellular] + Water [cytoplasm] → ADP [cytoplasm] + gamma-butyrobetaine [cytoplasm] + proton [cytoplasm] + hydrogenphosphate [cytoplasm] | several | - | ERR2221125.contigs.RAST.CDS.437 and unknown gene and ERR2221125.contigs.RAST.CDS.438 | -
GLCabc: D-glucose transport via ABC system | ATP [cytoplasm] + D-glucose [extracellular] + Water [cytoplasm] → ADP [cytoplasm] + D-glucose [cytoplasm] + proton [cytoplasm] + hydrogenphosphate [cytoplasm] | several | 3.6.3.17 | ERR2221125.contigs.RAST.CDS.1064 | -
GLCpts: D-glucose transport via PEP:Pyr PTS | D-glucose [extracellular] + Phosphoenolpyruvate [cytoplasm] → D-Glucose 6-phosphate [cytoplasm] + Pyruvate [cytoplasm] | several | - | (unknown gene and ERR2221125.contigs.RAST.CDS.490 and unknown genes or (ERR2221125.contigs.RAST.CDS.980 and ERR2221125.contigs.RAST.CDS.980) | -
GLNabc: L-glutamine transport via ABC system | ATP [cytoplasm] + L-glutamine [extracellular] + Water [cytoplasm] → ADP [cytoplasm] + L-glutamine [cytoplasm] + proton [cytoplasm] + hydrogenphosphate [cytoplasm] | several | 3.6.3.21 | (ERR2221125.contigs.RAST.CDS.679 or ERR2221125.contigs.RAST.CDS.991) and unknown genes | -
GLUt2r: L-glutamate transport via proton symport, reversible | L-glutamate [extracellular] + proton [extracellular] ⇌ L-glutamate [cytoplasm] + proton [cytoplasm] | several | - | ERR2221125.contigs.RAST.CDS.1316 | -
GLYASNabc: Glycyl-L-asparagine transport via ABC system | ATP [cytoplasm] + Glycyl-L-asparagine [extracellular] + Water [cytoplasm] → ADP [cytoplasm] + Glycyl-L-asparagine [cytoplasm] + proton [cytoplasm] + hydrogenphosphate [cytoplasm] | several | - | ERR2221125.contigs.RAST.CDS.2138 or ERR2221125.contigs.RAST.CDS.2165 or ERR2221125.contigs.RAST.CDS.76 or ERR2221125.contigs.RAST.CDS.2167 or ERR2221125.contigs.RAST.CDS.78 or ERR2221125.contigs.RAST.CDS.2136 or ERR2221125.contigs.RAST.CDS.75 or ERR2221125.contigs.RAST.CDS.2166 or ERR2221125.contigs.RAST.CDS.2139 or ERR2221125.contigs.RAST.CDS.1248 or ERR2221125.contigs.RAST.CDS.2131 or ERR2221125.contigs.RAST.CDS.2169 or ERR2221125.contigs.RAST.CDS.2135 or ERR2221125.contigs.RAST.CDS.1813 or ERR2221125.contigs.RAST.CDS.1275 or ERR2221125.contigs.RAST.CDS.79 or ERR2221125.contigs.RAST.CDS.706 or ERR2221125.contigs.RAST.CDS.2133 | -
GLYASPabc: Glycyl-L-aspartate transport via ABC system | ATP [cytoplasm] + Glycyl-L-aspartate [extracellular] + Water [cytoplasm] → ADP [cytoplasm] + Glycyl-L-aspartate [cytoplasm] + proton [cytoplasm] + hydrogenphosphate [cytoplasm] | several | - | ERR2221125.contigs.RAST.CDS.76 or ERR2221125.contigs.RAST.CDS.2165 or ERR2221125.contigs.RAST.CDS.2138 or ERR2221125.contigs.RAST.CDS.2136 or ERR2221125.contigs.RAST.CDS.78 or ERR2221125.contigs.RAST.CDS.2167 or ERR2221125.contigs.RAST.CDS.75 or ERR2221125.contigs.RAST.CDS.2166 or ERR2221125.contigs.RAST.CDS.2139 or ERR2221125.contigs.RAST.CDS.2169 or ERR2221125.contigs.RAST.CDS.2131 or ERR2221125.contigs.RAST.CDS.1248 or ERR2221125.contigs.RAST.CDS.1813 or ERR2221125.contigs.RAST.CDS.2135 or ERR2221125.contigs.RAST.CDS.79 or ERR2221125.contigs.RAST.CDS.1275 or ERR2221125.contigs.RAST.CDS.706 or ERR2221125.contigs.RAST.CDS.2133 | -
GLYBabc: Glycine betaine transport via ABC system | ATP [cytoplasm] + glycine betaine [extracellular] + Water [cytoplasm] → ADP [cytoplasm] + glycine betaine [cytoplasm] + proton [cytoplasm] + hydrogenphosphate [cytoplasm] | several | - | (unknown gene and ERR2221125.contigs.RAST.CDS.438 and ERR2221125.contigs.RAST.CDS.437) or ERR2221125.contigs.RAST.CDS.2097 or ERR2221125.contigs.RAST.CDS.2096 or ERR2221125.contigs.RAST.CDS.438 | -
GLYCYSabc: Gly-Cys ABC transporter | ATP [cytoplasm] + Gly-Cys [extracellular] + Water [cytoplasm] → ADP [cytoplasm] + Gly-Cys [cytoplasm] + proton [cytoplasm] + hydrogenphosphate [cytoplasm] | several | - | ERR2221125.contigs.RAST.CDS.2138 or ERR2221125.contigs.RAST.CDS.2165 or ERR2221125.contigs.RAST.CDS.76 or ERR2221125.contigs.RAST.CDS.2167 or ERR2221125.contigs.RAST.CDS.2136 or ERR2221125.contigs.RAST.CDS.78 or ERR2221125.contigs.RAST.CDS.2166 or ERR2221125.contigs.RAST.CDS.2139 or ERR2221125.contigs.RAST.CDS.75 or ERR2221125.contigs.RAST.CDS.2131 or ERR2221125.contigs.RAST.CDS.2169 or ERR2221125.contigs.RAST.CDS.1248 or ERR2221125.contigs.RAST.CDS.1275 or ERR2221125.contigs.RAST.CDS.79 or ERR2221125.contigs.RAST.CDS.1813 or ERR2221125.contigs.RAST.CDS.2135 or ERR2221125.contigs.RAST.CDS.706 or ERR2221125.contigs.RAST.CDS.2133 | -
GLYCt: Glycerol Transport via Channel | Glycerol [cytoplasm] ⇌ Glycerol [extracellular] | several | - | ERR2221125.contigs.RAST.CDS.1952 | -
GLYGLNabc: Glycyl-L-glutamine transport via ABC system | ATP [cytoplasm] + Glycyl-L-glutamine [extracellular] + Water [cytoplasm] → ADP [cytoplasm] + Glycyl-L-glutamine [cytoplasm] + proton [cytoplasm] + hydrogenphosphate [cytoplasm] | several | - | ERR2221125.contigs.RAST.CDS.2138 or ERR2221125.contigs.RAST.CDS.2165 or ERR2221125.contigs.RAST.CDS.76 or ERR2221125.contigs.RAST.CDS.78 or ERR2221125.contigs.RAST.CDS.2136 or ERR2221125.contigs.RAST.CDS.2167 or ERR2221125.contigs.RAST.CDS.2166 or ERR2221125.contigs.RAST.CDS.2139 or ERR2221125.contigs.RAST.CDS.75 or ERR2221125.contigs.RAST.CDS.1248 or ERR2221125.contigs.RAST.CDS.2131 or ERR2221125.contigs.RAST.CDS.2169 or ERR2221125.contigs.RAST.CDS.1275 or ERR2221125.contigs.RAST.CDS.79 or ERR2221125.contigs.RAST.CDS.2135 or ERR2221125.contigs.RAST.CDS.1813 or ERR2221125.contigs.RAST.CDS.706 or ERR2221125.contigs.RAST.CDS.2133 | -
GLYGLUabc: Glycyl-L-glutamate transport via ABC system | ATP [cytoplasm] + Glycyl-L-glutamate [extracellular] + Water [cytoplasm] → ADP [cytoplasm] + Glycyl-L-glutamate [cytoplasm] + proton [cytoplasm] + hydrogenphosphate [cytoplasm] | several | - | ERR2221125.contigs.RAST.CDS.76 or ERR2221125.contigs.RAST.CDS.2165 or ERR2221125.contigs.RAST.CDS.2138 or ERR2221125.contigs.RAST.CDS.2136 or ERR2221125.contigs.RAST.CDS.78 or ERR2221125.contigs.RAST.CDS.2167 or ERR2221125.contigs.RAST.CDS.2166 or ERR2221125.contigs.RAST.CDS.2139 or ERR2221125.contigs.RAST.CDS.75 or ERR2221125.contigs.RAST.CDS.706 or ERR2221125.contigs.RAST.CDS.2133 or ERR2221125.contigs.RAST.CDS.1248 or ERR2221125.contigs.RAST.CDS.2131 or ERR2221125.contigs.RAST.CDS.2169 or ERR2221125.contigs.RAST.CDS.79 or ERR2221125.contigs.RAST.CDS.1275 or ERR2221125.contigs.RAST.CDS.2135 or ERR2221125.contigs.RAST.CDS.1813 | -
GLYLEUPEPT1tc: Transport of Glycylleucine by the Apical Pept1 Amino Acid Transporters | Glycylleucine [extracellular] + proton [extracellular] → Glycylleucine [cytoplasm] + proton [cytoplasm] | several | - | ERR2221125.contigs.RAST.CDS.2138 or ERR2221125.contigs.RAST.CDS.2165 or ERR2221125.contigs.RAST.CDS.76 or ERR2221125.contigs.RAST.CDS.78 or ERR2221125.contigs.RAST.CDS.2136 or ERR2221125.contigs.RAST.CDS.2167 or ERR2221125.contigs.RAST.CDS.75 or ERR2221125.contigs.RAST.CDS.2166 or ERR2221125.contigs.RAST.CDS.2139 or ERR2221125.contigs.RAST.CDS.2133 or ERR2221125.contigs.RAST.CDS.706 or ERR2221125.contigs.RAST.CDS.79 or ERR2221125.contigs.RAST.CDS.1275 or ERR2221125.contigs.RAST.CDS.2135 or ERR2221125.contigs.RAST.CDS.1813 or ERR2221125.contigs.RAST.CDS.1248 or ERR2221125.contigs.RAST.CDS.2169 or ERR2221125.contigs.RAST.CDS.2131 | -
GLYMETabc: Glycyl-L-methionine transport via ABC system | ATP [cytoplasm] + Glycyl-L-methionine [extracellular] + Water [cytoplasm] → ADP [cytoplasm] + Glycyl-L-methionine [cytoplasm] + proton [cytoplasm] + hydrogenphosphate [cytoplasm] | several | - | ERR2221125.contigs.RAST.CDS.2165 or ERR2221125.contigs.RAST.CDS.2138 or ERR2221125.contigs.RAST.CDS.76 or ERR2221125.contigs.RAST.CDS.2136 or ERR2221125.contigs.RAST.CDS.78 or ERR2221125.contigs.RAST.CDS.2167 or ERR2221125.contigs.RAST.CDS.75 or ERR2221125.contigs.RAST.CDS.2139 or ERR2221125.contigs.RAST.CDS.2166 or ERR2221125.contigs.RAST.CDS.2131 or ERR2221125.contigs.RAST.CDS.2169 or ERR2221125.contigs.RAST.CDS.1248 or ERR2221125.contigs.RAST.CDS.1813 or ERR2221125.contigs.RAST.CDS.2135 or ERR2221125.contigs.RAST.CDS.79 or ERR2221125.contigs.RAST.CDS.1275 or ERR2221125.contigs.RAST.CDS.706 or ERR2221125.contigs.RAST.CDS.2133 | -